One subsystem of EMBL GEMs Rhodovulum sulfidophilum DSM 1374, a genome-scale metabolic model of Rhodovulum sulfidophilum DSM 1374: 3 reactions and 6 genes.
The model file names no subsystems; reactions are grouped by the subsystem or pathway that their identifiers have in BiGG, VMH, KEGG or MetaCyc, so a group may be only a fragment of its pathway.

reaction | equation | compartment | EC | gene rule | PMID
Glycolate oxidase | Glycolate + O2 => Glyoxylate + Hydrogen peroxide | cytosol | 1.1.3.15 | A6W98_RS19695 [WP_042465812_1] or (glcF [WP_042456454_1] and A6W98_RS00470 [WP_042456457_1] and A6W98_RS00475 [WP_042456460_1]) | -
Glyoxylate oxidase | Glyoxylate + H2O + Nicotinamide adenine dinucleotide => 2 H+ + Nicotinamide adenine dinucleotide - reduced + Oxalate | cytosol | - | A6W98_RS00420 [WP_042456430_1] | -
Serine-glyoxilate aminotransferase | Glyoxylate + L-Serine <=> Glycine + Hydroxypyruvate | cytosol | 2.6.1.45 | A6W98_RS14160 [WP_042462477_1] | -

Genes: A6W98_RS00420, A6W98_RS19695, glcF, A6W98_RS00470, A6W98_RS00475, A6W98_RS14160

Subsystem: Glyoxylate and dicarboxylate metabolism